Organism: Cruoricaptor ignavus. Proteins placed by automatic annotation (unreviewed entries).

Sub-pathway: (S)-3-hydroxy-3-methylglutaryl-CoA from (R)-mevalonate
Step 1 of 1: hydroxymethylglutaryl-CoA reductase (EC 1.1.1.88). Genes: SAMN05443429_10849 (A0A1M6G4N0)
  (R)-mevalonate + 2 NAD(+) + CoA = (3S)-3-hydroxy-3-methylglutaryl-CoA + 2 NADH + 2 H(+) [RHEA:14833]

Pathway: (R)-mevalonate degradation (metabolic intermediate metabolism) in Cruoricaptor ignavus.
